MapMan bin: Protein homeostasis > ubiquitin-proteasome system > ubiquitin-fold protein conjugation > HUB conjugation > ubiquitin-fold protein (HUB)
Species: Medicago truncatula
Database: MapMan bin assignment (PLAZA 5.0)
Identifier: 19.2.2.4.1
Parent bin: Protein homeostasis > ubiquitin-proteasome system > ubiquitin-fold protein conjugation > HUB conjugation

Genes assigned to this bin (1):
- Medtr3g084140
